Target: Krt40
Organism: Mus musculus (translated from human by orthology)
Identifier: Q6IFX3
Protein name: Keratin, type I cytoskeletal 40

Regulation collected from pathway and interaction resources:
- Binding partners, no direction known: Ap1m1 [HuRI, IntAct; PMID 25416956, 32296183]; Armc7 [HuRI, IntAct; PMID 25416956, 32296183]; Atpaf2 [HINT, IntAct; PMID 25910212, 25416956]; Bcas2 [HINT, IntAct; PMID 33961781, 25416956]; Bysl [HuRI, InnateDB, IntAct; PMID 25416956, 32296183]; Cbx8 [HuRI, IntAct; PMID 25416956, 32296183]; Ccdc185 [HuRI, IntAct; PMID 25416956, 32296183]; Cchcr1 [HINT, HuRI, IntAct; PMID 33961781, 25416956, 32296183]; Cfap206 [HuRI, IntAct; PMID 25416956, 32296183]; Creb5 [HuRI, IntAct; PMID 25416956, 32296183]; Cycs [HINT, IntAct; PMID 25910212, 25416956]; Dmrt3 [HuRI, IntAct; PMID 25416956, 32296183]; Dock2 [HuRI, IntAct; PMID 25416956, 32296183]; Fam90a1a [HuRI, IntAct; PMID 25416956, 32296183]; Fam90a1b [HuRI, IntAct; PMID 25416956, 32296183]; Fars2 [HuRI, IntAct; PMID 25416956, 32296183]; Hgs [HINT, IntAct; PMID 26871637, 25416956]; Josd1 [HuRI, IntAct; PMID 25416956, 32296183]; Krt2 [HINT, HuRI, IntAct; PMID 25910212, 25416956, 32296183]; Krt4 [HuRI, IntAct; PMID 25416956, 31515488, 32296183]; Krt5 [HuRI, IntAct; PMID 25416956, 32296183]; Krt6a [HINT, HuRI, IntAct; PMID 25910212, 26871637, 25416956, 32296183]; Krt6b [HINT, HuRI, IntAct; PMID 25910212, 26871637, 25416956, 32296183]; Krt71 [HuRI, IntAct; PMID 25416956, 32296183]; Krt8 [HuRI, IntAct; PMID 25416956, 32296183]; Krt81 [HuRI, IntAct; PMID 25416956, 32296183]; Krt83 [HuRI, IntAct; PMID 25416956, 32296183]; Krt87 [HuRI, IntAct; PMID 25416956, 32296183]; Lage3 [HuRI, IntAct; PMID 25416956, 32296183]; Leng1 [HuRI, IntAct; PMID 25416956, 32296183]
- Binding partners, no direction known: Mettl17 [HINT, IntAct; PMID 26871637, 25416956, 29892012]; Ndel1 [HINT, IntAct; PMID 33961781, 25416956]; Pimreg [HINT, IntAct; PMID 26871637, 25416956]; Prkab2 [HuRI, IntAct; PMID 25416956, 32296183]; Prpf31 [HINT, IntAct; PMID 25910212, 25416956]; Rwdd2b [HuRI, IntAct; PMID 25416956, 32296183]; Sh2d4a [HuRI, IntAct; PMID 25416956, 32296183]; Shc3 [HuRI, IntAct; PMID 25416956, 32296183]; Smarce1 [HuRI, IntAct; PMID 25416956, 32296183]; Tead4 [HINT, HuRI, IntAct; PMID 26871637, 32296183]; Tle5 [HuRI, InnateDB; PMID 25416956]; Traf4 [HINT, HuRI, IntAct; PMID 33961781, 25416956, 32296183]; Txlna [HINT, HuRI, IntAct; PMID 33961781, 25416956, 32296183]; Usp2 [HuRI, IntAct; PMID 25416956, 32296183]; Zbtb16 [HINT, HuRI, IntAct; PMID 26871637, 25416956, 32296183]; Zfp2 [HuRI, IntAct; PMID 25416956, 32296183]; Zfp202 [HuRI, IntAct; PMID 25416956, 32296183]; Zfp446 [HuRI, IntAct; PMID 25416956, 32296183]; Zgpat [HINT, IntAct; PMID 26871637, 25416956]; Znf250 [HuRI, IntAct; PMID 25416956, 32296183]